Osr1
Organism: Mus musculus (translated from human by orthology)
Evidence: text mining, prediction, high-throughput screens or automatic expansion of pathway diagrams; not curated as such by hand
Identifier: Q9WVG7
Protein name: Protein odd-skipped-related 1

Text-mined or predicted regulation:
1. Csnk1d (Casein kinase I isoform delta) acts on Osr1 [NetworKIN; PMID 17570479]
2. Prkg1 (cGMP-dependent protein kinase 1) acts on Osr1 [NetworKIN; PMID 17570479]
3. Ar (Androgen receptor) induces transcription of Osr1 [ExTRI; PMID 21795710]
4. Transcription factors without a cited paper, each regulates transcription of Osr1: Cebpa, Ctcf, Esr1, Ets1, Foxa1, Gata2, Gata3, Hnf4a, Mitf, Runx1, Stat1, Tfap2c, Tp53, Vdr [PAZAR, DoRothEA confidence D]; Ctbp2, Suz12 [ENCODE-proximal]; E2f4 [RegNetwork, TRED, DoRothEA confidence D]